# Lipopolysaccharide biosynthesis - Helicobacter enhydrae
KEGG pathway het00540
Organism: Helicobacter enhydrae (Prokaryotes > Bacteria > Campylobacterota > Helicobacter)
Derived from the reference map by orthology, which does not show that the pathway is active here.
Class: Metabolism > Glycan biosynthesis and metabolism

KDO2-lipid A biosynthesis, Raetz pathway, LpxL-LpxM type (module M00060, partly present):
1. UDP-N-acetyl-alpha-D-glucosamine => UDP-3-O-(3-hydroxytetradecanoyl)-N-acetylglucosamine. (3R)-3-Hydroxytetradecanoyl-[acyl-carrier protein] + UDP-N-acetyl-alpha-D-glucosamine <=> Acyl-carrier protein + UDP-3-O-(3-hydroxytetradecanoyl)-N-acetylglucosamine (R04567, EC 2.3.1.129). Catalysed by UDP-N-acetylglucosamine acyltransferase: BBW65_04755.
2. UDP-3-O-(3-hydroxytetradecanoyl)-N-acetylglucosamine => UDP-3-O-(3-hydroxytetradecanoyl)-D-glucosamine. UDP-3-O-(3-hydroxytetradecanoyl)-N-acetylglucosamine + H2O <=> UDP-3-O-(3-hydroxytetradecanoyl)-D-glucosamine + Acetate (R04587, EC 3.5.1.108). Catalysed by UDP-3-O-[3-hydroxymyristoyl] N-acetylglucosamine deacetylase: BBW65_04620.
3. UDP-3-O-(3-hydroxytetradecanoyl)-D-glucosamine => UDP-2,3-bis(3-hydroxytetradecanoyl)glucosamine. UDP-3-O-(3-hydroxytetradecanoyl)-D-glucosamine + (3R)-3-Hydroxytetradecanoyl-[acyl-carrier protein] <=> UDP-2,3-bis(3-hydroxytetradecanoyl)glucosamine + Acyl-carrier protein (R04550, EC 2.3.1.191). Catalysed by UDP-3-O-[3-hydroxymyristoyl] glucosamine N-acyltransferase: BBW65_03175.
4. UDP-2,3-bis(3-hydroxytetradecanoyl)glucosamine => Lipid X. UDP-2,3-bis(3-hydroxytetradecanoyl)glucosamine + H2O <=> UMP + Lipid X (R04549, EC 3.6.1.54). Catalysed by UDP-2,3-diacylglucosamine hydrolase: BBW65_06235.
5. UDP-2,3-bis(3-hydroxytetradecanoyl)glucosamine + Lipid X => Lipid A disaccharide. UDP-2,3-bis(3-hydroxytetradecanoyl)glucosamine + Lipid X <=> UDP + Lipid A disaccharide (R04606, EC 2.4.1.182). Catalysed by lipid-A-disaccharide synthase: BBW65_00925.
6. Lipid A disaccharide => 2,3,2'3'-Tetrakis(3-hydroxytetradecanoyl)-D-glucosaminyl-1,6-beta-D-glucosamine 1,4'-bisphosphate. ATP + Lipid A disaccharide <=> ADP + 2,3,2'3'-Tetrakis(3-hydroxytetradecanoyl)-D-glucosaminyl-1,6-beta-D-glucosamine 1,4'-bisphosphate (R04657, EC 2.7.1.130). Catalysed by tetraacyldisaccharide 4'-kinase: BBW65_02500.
7. 2,3,2'3'-Tetrakis(3-hydroxytetradecanoyl)-D-glucosaminyl-1,6-beta-D-glucosamine 1,4'-bisphosphate => 3-Deoxy-D-manno-octulosonyl-lipid IV(A). 2,3,2'3'-Tetrakis(3-hydroxytetradecanoyl)-D-glucosaminyl-1,6-beta-D-glucosamine 1,4'-bisphosphate + CMP-3-deoxy-D-manno-octulosonate <=> 3-Deoxy-D-manno-octulosonyl-lipid IV(A) + CMP (R04658, EC 2.4.99.12). Catalysed by 3-deoxy-D-manno-octulosonic-acid transferase: BBW65_06175.
8. 3-Deoxy-D-manno-octulosonyl-lipid IV(A) => KDO2-lipid IVA. 3-Deoxy-D-manno-octulosonyl-lipid IV(A) + CMP-3-deoxy-D-manno-octulosonate <=> KDO2-lipid IVA + CMP (R05074, EC 2.4.99.13). Catalysed by 3-deoxy-D-manno-octulosonic-acid transferase: BBW65_06175.
9. KDO2-lipid IVA => Lauroyl-KDO2-lipid IV(A). Dodecanoyl-[acyl-carrier protein] + KDO2-lipid IVA <=> Lauroyl-KDO2-lipid IV(A) + Acyl-carrier protein (R05146, EC 2.3.1.241). Catalysed by Kdo2-lipid IVA lauroyltransferase/acyltransferase: BBW65_05200.
10. Lauroyl-KDO2-lipid IV(A) => KDO2-lipid A. Reaction R05075. No gene is listed for this step.

Further reactions:
1-PEtN-KDO-lipid A => 4'-Dephosphorylated 1-PEtN-KDO-lipid A. 1-PEtN-KDO-lipid A + H2O <=> 4'-Dephosphorylated 1-PEtN-KDO-lipid A + Orthophosphate (R12203, EC 3.1.3.-). Catalysed by lipid A 4'-phosphatase: BBW65_03400.
4'-Dephosphorylated 1-PEtN-KDO-lipid A => H. pylori KDO-lipid A. 4'-Dephosphorylated 1-PEtN-KDO-lipid A + H2O <=> H. pylori KDO-lipid A + (R)-3-(Tetradecanoyloxy)hexadecanoic acid (R12204, EC 3.1.1.-). Catalysed by lipid A 3-O-deacylase: BBW65_07740, BBW65_00125.
KDO2-lipid A => 3'-O-Deacylated KDO2-lipid A. KDO2-lipid A + H2O <=> 3'-O-Deacylated KDO2-lipid A + (R)-3-(Tetradecanoyloxy)tetradecanoic acid (R12196, EC 3.1.1.-). Catalysed by lipid A 3-O-deacylase: BBW65_07740, BBW65_00125.
D-Arabinose 5-phosphate => 3-Deoxy-D-manno-octulosonate 8-phosphate. 3-Deoxy-D-manno-octulosonate 8-phosphate + Orthophosphate <=> Phosphoenolpyruvate + D-Arabinose 5-phosphate + H2O (R03254, EC 2.5.1.55). Catalysed by 2-dehydro-3-deoxyphosphooctonate aldolase (KDO 8-P synthase): BBW65_03890.
3-Deoxy-D-manno-octulosonate 8-phosphate => 3-Deoxy-D-manno-octulosonate. 3-Deoxy-D-manno-octulosonate 8-phosphate + H2O <=> 3-Deoxy-D-manno-octulosonate + Orthophosphate (R03350, EC 3.1.3.45). Catalysed by 3-deoxy-D-manno-octulosonate 8-phosphate phosphatase (KDO 8-P phosphatase): BBW65_01110.
3-Deoxy-D-manno-octulosonate => CMP-3-deoxy-D-manno-octulosonate. CTP + 3-Deoxy-D-manno-octulosonate <=> Diphosphate + CMP-3-deoxy-D-manno-octulosonate (R03351, EC 2.7.7.38). Catalysed by 3-deoxy-manno-octulosonate cytidylyltransferase (CMP-KDO synthetase): BBW65_00520.
Sedoheptulose 7-phosphate <=> D-glycero-beta-D-manno-Heptose 7-phosphate (R05645, EC 5.3.1.28). Catalysed by D-sedoheptulose 7-phosphate isomerase: BBW65_02035.
D-glycero-beta-D-manno-Heptose 7-phosphate => D-glycero-beta-D-manno-Heptose 1,7-bisphosphate. ATP + D-glycero-beta-D-manno-Heptose 7-phosphate <=> ADP + D-glycero-beta-D-manno-Heptose 1,7-bisphosphate (R05646, EC 2.7.1.167). Catalysed by D-beta-D-heptose 7-phosphate kinase / D-beta-D-heptose 1-phosphate adenosyltransferase: BBW65_02040.
D-glycero-beta-D-manno-Heptose 1,7-bisphosphate => D-glycero-beta-D-manno-Heptose 1-phosphate. D-glycero-beta-D-manno-Heptose 1,7-bisphosphate + H2O <=> D-glycero-beta-D-manno-Heptose 1-phosphate + Orthophosphate (R05647, EC 3.1.3.82). Catalysed by D-glycero-D-manno-heptose 1,7-bisphosphate phosphatase: BBW65_02050.
D-glycero-beta-D-manno-Heptose 1-phosphate => ADP-D-glycero-beta-D-manno-heptose. ATP + D-glycero-beta-D-manno-Heptose 1-phosphate <=> Diphosphate + ADP-D-glycero-beta-D-manno-heptose (R05644, EC 2.7.7.70). Catalysed by D-beta-D-heptose 7-phosphate kinase / D-beta-D-heptose 1-phosphate adenosyltransferase: BBW65_02040.
ADP-D-glycero-beta-D-manno-heptose <=> ADP-L-glycero-beta-D-manno-heptose (R05176, EC 5.1.3.20). Catalysed by ADP-L-glycero-D-manno-heptose 6-epimerase: BBW65_02045.
Sedoheptulose 7-phosphate <=> D-glycero-alpha-D-manno-Heptose 7-phosphate (R09769, EC 5.3.1.28). Catalysed by D-sedoheptulose 7-phosphate isomerase: BBW65_02035.
D-glycero-alpha-D-manno-Heptose 1,7-bisphosphate => D-glycero-alpha-D-manno-Heptose 1-phosphate. D-glycero-alpha-D-manno-Heptose 1,7-bisphosphate + H2O <=> D-glycero-alpha-D-manno-Heptose 1-phosphate + Orthophosphate (R09771, EC 3.1.3.83). Catalysed by D-glycero-D-manno-heptose 1,7-bisphosphate phosphatase: BBW65_02050.
Octadecanoyl-[acyl-carrier protein] + H. pylori KDO2-lipid IVA <=> Stearoyl-KDO2-lipid IVA + Acyl-carrier protein (R12193, EC 2.3.1.-). Catalysed by Kdo2-lipid IVA lauroyltransferase/acyltransferase: BBW65_05200.
D-Arabinose 5-phosphate <=> D-Ribulose 5-phosphate (R01530, EC 5.3.1.13). Catalysed by arabinose-5-phosphate isomerase: BBW65_04815.
3-Deoxy-D-manno-octulosonyl-lipid IV(A) + CMP-3-deoxy-D-manno-octulosonate <=> Di[3-deoxy-D-manno-octulosonyl]-lipid IV(A) + CMP (R06285, EC 2.4.99.13). Catalysed by 3-deoxy-D-manno-octulosonic-acid transferase: BBW65_06175.

Other genes on the map:
BBW65_05195: lipopolysaccharide heptosyltransferase I [K02841; EC 2.4.99.23]
BBW65_06590: lipopolysaccharide heptosyltransferase II [K02843; EC 2.4.99.24]
BBW65_00915: hypothetical protein [K19353; EC 2.7.8.-]
BBW65_04085: hypothetical protein [K19353; EC 2.7.8.-]
BBW65_05030: hypothetical protein [K03279; EC 2.4.1.58]
BBW65_06335: hypothetical protein [K02847; EC 2.4.99.26]
